L-proline degradation into L-glutamate in Sphaerobacter thermophilus DSM 20745

Class: Amino-acid degradation. Proteins placed by automatic annotation (unreviewed entries).

Sub-pathway: L-glutamate from L-proline
Step 1 of 2: proline dehydrogenase (EC 1.5.5.2). Genes: Sthe_1890 (D1C506), Sthe_2631 (D1C8A2), Sthe_3502 (D1CAQ8)
  L-proline + a quinone = (S)-1-pyrroline-5-carboxylate + a quinol + H(+) [RHEA:23784]
